L-methionine biosynthesis via salvage pathway in Catenulispora acidiphila DSM 44928

Class: Amino-acid biosynthesis. Proteins placed by automatic annotation (unreviewed entries).

Sub-pathway: L-methionine from S-methyl-5-thio-alpha-D-ribose 1-phosphate
Step 1 of 6: S-methyl-5-thioribose-1-phosphate isomerase (EC 5.3.1.23). Genes: mtnA (Caci_3517, C7QAC4)
  5-(methylsulfanyl)-alpha-D-ribose 1-phosphate = 5-(methylsulfanyl)-D-ribulose 1-phosphate [RHEA:19989]
